Protein modification > targeting peptide maturation > mitochondrion > IMP inner mitochondrial membrane signal peptidase heterodimer > component IMP1
Micromonas commoda, MapMan bin assignment (PLAZA 5.0)

Identifier: 18.11.2.1.1
Parent bin: Protein modification > targeting peptide maturation > mitochondrion > IMP inner mitochondrial membrane signal peptidase heterodimer

Genes assigned to this bin (1):
- MCO14G105
